A KEGG organism pathway
Organism: Pandoraea pnomenusa RB38 (Prokaryotes > Bacteria > Betaproteobacteria > Pandoraea)
Projected from a reference pathway through KEGG orthologs, so not all of it need apply to this organism.

[Genes]
* rpoB (DA70_17730): DNA-directed RNA polymerase subunit beta [K03043; EC 2.7.7.6]
* DA70_17735: DNA-directed RNA polymerase subunit beta' [K03046; EC 2.7.7.6]
* DA70_17985: DNA-directed RNA polymerase subunit alpha [K03040; EC 2.7.7.6]
* DA70_01515: DNA-directed RNA polymerase subunit omega [K03060; EC 2.7.7.6]

The pathway described above: RNA polymerase - Pandoraea pnomenusa RB38
KEGG pathway ppno03020
Class: Genetic Information Processing > Transcription
